Organism: Streptomyces abyssalis. Proteins placed by automatic annotation (unreviewed entries).

Sub-pathway: L-cysteine from L-homocysteine and L-serine
Step 1 of 2: cystathionine beta-synthase (EC 4.2.1.22). Genes: AN215_14750 (A0A1E7JMD9)
  L-homocysteine + L-serine = L,L-cystathionine + H2O [RHEA:10112]

Pathway: L-cysteine biosynthesis (amino-acid biosynthesis) in Streptomyces abyssalis.
